Biosynthesis of various plant secondary metabolites - Treponema primitia
KEGG pathway tpi00999
Organism: Treponema primitia (Prokaryotes > Bacteria > Spirochaetota > Treponema)
The steps and any description are KEGG's general ones. This genome's genes are matched to them by orthology.
Class: Metabolism > Biosynthesis of other secondary metabolites

## Reactions
* L-Methionine => S-Adenosyl-L-methionine. Orthophosphate + Diphosphate + S-Adenosyl-L-methionine <=> ATP + L-Methionine + H2O (R00177, EC 2.5.1.6). Catalysed by S-adenosylmethionine synthetase: metK (TREPR_1033).
* cis-beta-D-Glucosyl-2-hydroxycinnamate => cis-2-Hydroxycinnamate. cis-beta-D-Glucosyl-2-hydroxycinnamate + H2O <=> cis-2-Hydroxycinnamate + D-Glucose (R04998, EC 3.2.1.21). Catalysed by beta-glucosidase: TREPR_1329; beta-glucosidase: TREPR_1605, TREPR_1611.
* 3-Dehydroshikimate => 3,5-Dehydroshikimate. 3-Dehydroshikimate + NADP+ <=> 3,5-Dehydroshikimate + NADPH + H+ (R12885, EC 1.1.1.25). Catalysed by 3-dehydroquinate dehydratase / shikimate dehydrogenase: TREPR_1798.
